# Bacterial secretion system - Leptospira kobayashii
KEGG pathway lkb03070
Organism: Leptospira kobayashii (Prokaryotes > Bacteria > Spirochaetota > Leptospira)
Genes are placed on KEGG's reference pathway by orthology. The organism may not use every step.
Class: Environmental Information Processing > Membrane transport

Genes
  LPTSP3_g02970: channel protein TolC [K12340]
  LPTSP3_g04260: hypothetical protein [K12340]
  LPTSP3_g07540: channel protein TolC [K12340]
  LPTSP3_g17290: channel protein TolC [K12340]
  LPTSP3_g21830: channel protein TolC [K12340]
  LPTSP3_g25480: channel protein TolC [K12340]
  LPTSP3_g32510: hypothetical protein [K12340]
  LPTSP3_g32520: hypothetical protein [K11004]
  LPTSP3_g32540: hypothetical protein [K11004]
  gspD (LPTSP3_g18380): type II secretion system protein GspD [K02453]
  gspC (LPTSP3_g18390): general secretion pathway protein GspC [K02452]
  gspF (LPTSP3_g18360): type II secretion system protein F [K02455]
  gspG (LPTSP3_g18350): type II secretion system protein GspG [K02456]
  LPTSP3_g18340: hypothetical protein [K02457]
  LPTSP3_g18330: prepilin-type N-terminal cleavage/methylation domain-containing protein [K02458]
  LPTSP3_g18320: type II secretory pathway [K02459]
  LPTSP3_g18310: type II secretion protein [K02460]
  LPTSP3_g18300: ATPase [K02461]
  gspE (LPTSP3_g18370): type II secretion system protein GspE [K02454; EC 7.4.2.8]
  secD (LPTSP3_g13490): protein translocase subunit SecD [K03072]
  secF (LPTSP3_g13500): protein-export membrane protein SecF [K03074]
  secE (LPTSP3_g20640): protein translocase subunit SecE [K03073]
  secG (LPTSP3_g22270): preprotein translocase subunit SecG [K03075]
  secY (LPTSP3_g20310): protein translocase subunit SecY [K03076]
  yajC (LPTSP3_g13470): preprotein translocase subunit YajC [K03210]
  yidC (LPTSP3_g02460): membrane protein insertase YidC [K03217]
  secA (LPTSP3_g05880): protein translocase subunit SecA [K03070; EC 7.4.2.8]
  tatA (LPTSP3_g25640): sec-independent protein translocase protein TatA [K03116]
  tatC (LPTSP3_g25650): sec-independent protein translocase protein TatC [K03118]
